Organism: Quercus lobata
Source: MapMan bin assignment (PLAZA 5.0)

Genes assigned to this bin (1):
- CCD7 (carotenoid cleavage dioxygenase 7)

MapMan bin: Phytohormone action > strigolactone > biosynthesis > carotenoid cleavage dioxygenase (CCD7)
Identifier: 11.9.1.2
Parent bin: Phytohormone action > strigolactone > biosynthesis
